RNA processing > pre-RNA splicing > U2-type-intron-specific major spliceosome > U2 small nuclear ribonucleoprotein particle (snRNP) > pre-mRNA splicing factor (SFPS/DRT111)
Marchantia polymorpha, MapMan bin assignment (MapMan store resource 538)

Identifier: 16.1.1.2.7
Parent bin: RNA processing > pre-RNA splicing > U2-type-intron-specific major spliceosome > U2 small nuclear ribonucleoprotein particle (snRNP)

Genes assigned to this bin (1):
- mapoly0023s0048
